# Viral life cycle - HIV-1 - Moritella viscosa
KEGG pathway mvs03250
Organism: Moritella viscosa (Prokaryotes > Bacteria > other Gammaproteobacteria > Moritella)
The steps and any description are KEGG's general ones. This genome's genes are matched to them by orthology.
Class: Genetic Information Processing > Information processing in viruses

Genes:
ppiA (MVIS_0598): peptidyl-prolyl cis-trans isomerase A [K03767; EC 5.2.1.8]
